Hallmark of cancer: non-mutational epigenetic reprogramming
Organism: Equus caballus. WikiPathways WP5483.
This pathway was inferred from Homo sapiens pathway WP5483.gpml (WP5483_r141973) with a 94.0% conversion rate.
Classified as: cancer pathway; regulatory pathway

Hallmarks of Cancer: Nonmutational epigenetical programming

How the pathway is wired:
- METTL3 [nucleus] is linked to GGT6 [nucleus]
- mRNA -> Ribosome (promoted by NOL9, YTHDF3; PMID 34853726)
- Adenosine -> m6A {M} [nucleus]
- m6A {M} [nucleus] -> Adenosine (promoted by FTO)
- H2/3/4 [nucleus] -> H2/3/4 {A} [nucleus] (promoted by EP300 [nucleus], CREBBP [nucleus]; PMID 34772733)
- H2/3/4 [nucleus] -> H2/3/4 {M} [nucleus] (promoted by EZH2 [nucleus])
- H2/3/4 {A} [nucleus] -> H2/3/4 [nucleus] (promoted by (HDAC1, HDAC2))
- H2/3/4 {A} [nucleus] -> pre-mRNA [nucleus] (Promotes transcription)
- pre-mRNA [nucleus] -> mRNA (inhibited by IRS1 [nucleus], ANKRD13C [nucleus], YTHDF3; promoted by IRS1 [nucleus]; PMID 35501308)
- H2/3/4 {M} [nucleus] -> H2/3/4 [nucleus]
- H2/3/4 {M} [nucleus] -| pre-mRNA [nucleus]
- CpGs in DNA [nucleus] -> CpGs in DNA {M} [nucleus] (promoted by DNMT3A [nucleus])
- CpGs in DNA {M} [nucleus] -| pre-mRNA [nucleus]
- CpGs in DNA {M} [nucleus] -> CpGs in DNA [nucleus] (promoted by (TET2, CADM1); PMID 33520997)
- Adenosine [nucleus] -> m6A {M} [nucleus]
- m6A {M} [nucleus] -> Adenosine [nucleus] (promoted by PIP4K2A [nucleus])

Members (18): METTL3, FTO, PIP4K2A, ANKRD13C, HDAC1, NOL9, DNMT1, IRS1, DNMT3A, GGT6, DNMT3B, EP300, CREBBP, HDAC2, TET2, CADM1, YTHDF3, EZH2

Diagram labels: Maintains methylated DNA-state during replication
Notes on components:
- ANKRD13C: YTHDF2 binds to m6A regions to promote degradation of mRNA
- Adenosine: In RRACH domain
- YTHDF3: YTHDF2 binds to m6A regions to promote degradation of mRNA
- CpGs in DNA: Mostly de nono methylation
Literature for components:
- FTO: PMID 33741917
- ANKRD13C: PMID 33593354
- pre-mRNA: PMID 29348140
- YTHDF3: PMID 28106072
- CpGs in DNA: PMID 32751889
- CpGs in DNA {M}: PMID 32751889
References:
- Yan H et al. (2022) Roles and mechanisms of the m(6)A reader YTHDC1 in biological processes and diseases. Cell Death Discov. PMID 35501308
- Durbin AD et al. (2022) EP300 Selectively Controls the Enhancer Landscape of MYCN-Amplified Neuroblastoma. Cancer Discov. PMID 34772733
- Shi H et al. (2017) YTHDF3 facilitates translation and decay of N(6)-methyladenosine-modified RNA. Cell Res. PMID 28106072
- Zhang J et al. (2020) DNA Methyltransferases in Cancer: Biology, Paradox, Aberrations, and Targeted Therapy. Cancers (Basel). PMID 32751889
- Wang JY et al. (2021) The biological function of m6A reader YTHDF2 and its role in human disease. Cancer Cell Int. PMID 33593354
- Tsiouplis NJ et al. (2020) TET-Mediated Epigenetic Regulation in Immune Cell Development and Disease. Front Cell Dev Biol. PMID 33520997
- Schöller E et al. (2018) Interactions, localization, and phosphorylation of the m(6)A generating METTL3-METTL14-WTAP complex. RNA. PMID 29348140
- Relier S et al. (2021) FTO-mediated cytoplasmic m(6)A(m) demethylation adjusts stem-like properties in colorectal cancer cell. Nat Commun. PMID 33741917
- Chen Z et al. (2021) The roles and mechanisms of the m6A reader protein YTHDF1 in tumor biology and human diseases. Mol Ther Nucleic Acids. PMID 34853726
- Farooqi AA et al. (2022) Epigenetic deregulation in cancer: Enzyme players and non-coding RNAs. Semin Cancer Biol. PMID 32738290